# Protein homeostasis > ubiquitin-proteasome system > N-degron pathways > Pro/N-degron pathway > GID ubiquitination complex > component GID7

Organism: Solanum lycopersicum
Source: MapMan bin assignment (MapMan store resource 539)

Genes assigned to this bin (5):
- LOC101248217 (WD repeat-containing protein 26 homolog)
- LOC101258184 (COMPASS-like H3K4 histone methylase component WDR5B)
- LOC101258261 (WD repeat-containing protein 26 homolog)
- LOC138340680 (WD repeat-containing protein 26 homolog)
- Solyc09g064320

Identifier: 19.2.1.3.1.7
Parent bin: Protein homeostasis > ubiquitin-proteasome system > N-degron pathways > Pro/N-degron pathway > GID ubiquitination complex
